MapMan bin: RNA biosynthesis > RNA polymerase II-dependent transcription > transcription initiation > TFIIh basal transcription factor complex > core module > component TFB4
Species: Sequoiadendron giganteum
Database: MapMan bin assignment (PLAZA 5.0)
Identifier: 15.3.3.5.1.6
Parent bin: RNA biosynthesis > RNA polymerase II-dependent transcription > transcription initiation > TFIIh basal transcription factor complex > core module

Genes assigned to this bin (2):
- SEGI_10746
- SEGI_11087
